Molybdopterin biosynthesis in Croceicoccus ponticola

Class: Cofactor biosynthesis. Proteins placed by automatic annotation (unreviewed entries).

Member: molybdopterin synthase (EC 2.8.1.12). Genes: EKN06_05170 (A0A437H1P9)
  2 [molybdopterin-synthase sulfur-carrier protein]-C-terminal-Gly-aminoethanethioate + cyclic pyranopterin phosphate + H2O = molybdopterin + 2 [molybdopterin-synthase sulfur-carrier protein]-C-terminal Gly-Gly + 2 H(+) [RHEA:26333]
Member: molybdopterin molybdotransferase (EC 2.10.1.1). Genes: EKN06_02305 (A0A437H0B7)
  adenylyl-molybdopterin + molybdate = Mo-molybdopterin + AMP + H(+) [RHEA:35047]
Member: GTP 3',8-cyclase (EC 4.1.99.22). Genes: moaA (EKN06_05180, A0A437H2Y8)
  GTP + AH2 + S-adenosyl-L-methionine = (8S)-3',8-cyclo-7,8-dihydroguanosine 5'-triphosphate + 5'-deoxyadenosine + L-methionine + A + H(+) [RHEA:49576]
Member: cyclic pyranopterin monophosphate synthase (EC 4.6.1.17). Genes: moaC (EKN06_02310, A0A437H0C4)
  (8S)-3',8-cyclo-7,8-dihydroguanosine 5'-triphosphate = cyclic pyranopterin phosphate + diphosphate [RHEA:49580]
Other members. Genes: moaB (EKN06_04530, A0A437H1D8)
